gibberellin biosynthesis III (early C-13 hydroxylation)

Organism: Spirodela polyrhiza
Source: SpirodelaCyc enzyme list, placed on PMN pathways by enzyme name (computationally predicted pathway/genome database)

Steps:
1. gibberellin A12 + a reduced [NADPH-hemoprotein reductase] + dioxygen => gibberellin A53 + an oxidized [NADPH-hemoprotein reductase] + H2O (EC 1.14.14; RXN1F-143)
   no enzyme is linked to this step in the database
2. gibberellin A53 + 2-oxoglutarate + dioxygen => gibberellin44 (open lactone form) + CO2 + succinate (EC 1.14.11; RXN1F-167)
   enzyme: (gibberellin-53), 2-oxoglutarate:oxygen oxidoreductase, encoded by SPIPO17G0005300, SPIPO17G0005500, SPIPO0G0090700
3. gibberellin44 (open lactone form) + 2-oxoglutarate + dioxygen => H2O + gibberellin A19 + succinate + CO2 (EC 1.14.11.12; RXN1F-168)
   enzyme: (gibberellin-44), 2-oxoglutarate:oxygen oxidoreductase, encoded by SPIPO17G0005300, SPIPO17G0005500, SPIPO0G0090700
4. gibberellin A19 + 2-oxoglutarate + dioxygen => H+ + gibberellin A20 + 2 CO2 + succinate (EC 1.14.11; RXN1F-169)
   enzyme: (gibberellin-19), 2-oxoglutarate:oxygen oxidoreductase, encoded by SPIPO17G0005300, SPIPO17G0005500, SPIPO0G0090700
5. gibberellin A20 + 2-oxoglutarate + dioxygen => gibberellin A1 + succinate + CO2 (EC 1.14.11.15; RXN1F-170)
   no enzyme is linked to this step in the database
6. gibberellin A19 + 2-oxoglutarate + dioxygen => H+ + gibberellin A17 + succinate + CO2 (EC 1.14.11; RXN1F-101)
   no enzyme is linked to this step in the database
   follows step 3
7. H+ + gibberellin44 (open lactone form) + 2-oxoglutarate + dioxygen => gibberellin A38 + succinate + CO2 + H2O (EC 1.14.11; RXN-6524)
   no enzyme is linked to this step in the database
   follows step 2

Genes (3): SPIPO17G0005300, SPIPO17G0005500, SPIPO0G0090700

Identifier: PWY-5035
Pathway class: Gibberellin biosynthesis
Linked pathways: gibberellin A12 -> GA12 biosynthesis
Evidence in the reference record: experimental

Summary (from the reference record of this pathway):
General Information: At the time of this review, 136 fully characterized gibberellins (starting with GA1 [PMID 5638147]) have been identified in more than a hundred vascular plant species, seven bacteria and seven fungi [PMID 11986764]. Of these gibberellins only a few have biological activity. Many of the GAs identified early in the history of the discovery of these hormones are the ones which possess the highest biological activity. These include GA1, GA3, GA4, GA5, GA6 and GA7. GA1 is the most active GA for stem elongation in Zea mays and Pisum sativum, while GA4 is the most active GA in Cucurbitaceae and in Arabidopsis thaliana. GA3 (gibberellic acid), on the other hand, has been identified in more than 40 plants and is the major GA in the fungus Gibberella fujikuroi. GA3 is used commercially to promote seed germination, stem elongation and fruit growth. In Lolium, GA5 and GA6 have been shown to enhance flowering, whilst GA1 and GA4 enhanced stem elongation [PMID 12475622]. Gibberellins are diterpenes which, in higher plants, are synthesized in the plastids from glyceraldehyde-3-phosphate and pyruvate via the isopentenyl diphosphate (IPP). They all have either 19 or 20 carbon units grouped into either four or five ring systems (see C20 skeleton and C19 skeleton, respectively). The fifth ring is a lactone ring. GAs containing a tetracyclic ent-gibberellane structure (C20 skeleton) are called C20-GAs, whereas GAs containing a pentacyclic 20-nor-ent-gibberellane structure (C19 skeleton) are called C19-GAs. C20-GAs do not usually have biological activity but can be metabolized to active C19-GAs (note that not all C19-GAs are bioactive). Gibberellins are believed to be synthesized in young tissues of the shoot and also the developing seed. It is uncertain whether young root tissues also produce gibberellins. There is also some evidence that leaves may be the source of some biosynthesis.Active gibberellins show many physiological effects, each depending on the type of gibberellin present as well as the species of plant. Some of the physiological processes stimulated by gibberellins are: i) stimulation of stem elongation by stimulating cell division and elongation, ii) stimulation of bolting/flowering in response to long days, iii) interruption of seed dormancy in plants requiring stratification or light to induce germination, iv) stimulation of enzyme production (α-amylases) in germinating cereal grains for mobilization of seed reserves, v) induction of maleness in dioecious flowers (sex expression), vi) parthenocarpic (seedless) fruit development, and vii) delay of senescence in leaves and citrus fruits. Certain commercial chemicals which are used to stunt growth do so in part because they block the synthesis of gibberellins. Some of these chemicals are phosphon D, amo-1618, cycocel, ancymidol and paclobutrazol (more inhibitors of GA biosynthesis can be found in ). During active growth, the plant will maintain gibberellin homeostasis by metabolizing most gibberellins by rapid hydroxylation to inactive conjugates. Active gibberellin A3 is degraded much slower which helps to explain the symptoms observed in the disease bakanae caused by the rice pathogen Gibberella fujikuroi. This pathogen produces large amounts of GA3 which it secretes. Inactive conjugates might be stored or translocated via the phloem and xylem before their release (activation) at the proper time and in the proper tissue. This Pathway: GA12, the first true gibberellin is synthesized in plastids (see GA12 biosynthesis). It is then further oxidized in the cytosol to a wide range of gibberellins. Depending on the sequence of hydroxylation at the 3β- and 13-positions, parallel pathways branch from GA12 to the C19-GAs, the number and prevalence of these branch pathways varying from species to species. The presence of the early 13-hydroxylation branch pathway, a pathway originating from GA12 via GA53 and leading to the hydroxylated C19 GA1 has been demonstrated in many species including maize, rice, pea and Arabidopsis thaliana [PMID 10557253, 11117879, 9154988, 7630935]. Enzymes: The reactions of this pathway are catalyzed by 2-oxoglutarate-dependent dioxygenases. The first step of this pathway is performed by a gibberellin 13-hydroxylase which to date has not been identified in any of the plant species studied. This elusive enzyme allows for the conversion of GA12 to GA53. The following enzyme of this pathway, gibberellin 20-oxidase, catalyzes the removal of C-20, thereby forming the C19-skeleton in GA20. This enzyme performs the sequential oxidation of C-20 to the alcohol and aldehyde, followed by the removal of the C atom through formation of the 4, 10-lactone ring. The alcohol intermediate (GA44) must be in its open lactone form (free alcohol) to be catalyzed by the enzyme. It is however extracted from plants in its closed δ-lactone form (GIBBERELLIN-44) which is no longer oxidized by GA20-oxidases. Although it is not certain whether this form occurs naturally in planta or is an artifact of the extraction procedure, it is interesting to note that spinach cell-free extracts contain an enzyme able to catalyze the conversion of the δ-lactone form to its free alcohol form. Additional oxidation reactions leading to the formation of growth-active GAs such as GA1 are performed by gibberellin 3-oxidases which, depending on the species, are varyingly regiospecific.
